Organism: Methylibium petroleiphilum PM1. Proteins placed by automatic annotation (unreviewed entries).

Sub-pathway: spermidine from putrescine
Step 1 of 1: spermidine synthase (EC 2.5.1.16). Genes: speE (Mpe_A0249, A2SCC2)
  S-adenosyl 3-(methylsulfanyl)propylamine + putrescine = S-methyl-5'-thioadenosine + spermidine + H(+) [RHEA:12721]

Pathway: spermidine biosynthesis (amine and polyamine biosynthesis) in Methylibium petroleiphilum PM1.
